Clusters of the STRING functional association network
Organism: Streptomyces speibonae

Mixed, incl. HNH nucleases: GCA_000715605_07927 (Hypothetical protein); GCA_000715605_07929 (Hypothetical protein); GCA_000715605_07930 (Hypothetical protein); GCA_000715605_07931 (Hypothetical protein); GCA_000715605_07932 (Hypothetical protein)
Uncharacterized: GCA_000715605_00042 (Hypothetical protein); GCA_000715605_00043 (Hypothetical protein); GCA_000715605_00044 (Hypothetical protein); GCA_000715605_00045 (Hypothetical protein); GCA_000715605_00047 (Hypothetical protein); GCA_000715605_00048 (Hypothetical protein)
Mixed, incl. Trypsin, and Porin activity: GCA_000715605_01188 (Hypothetical protein); alpha-LP_1 (Alpha-lytic protease); GCA_000715605_02278 (Hypothetical protein); GCA_000715605_02279 (Hypothetical protein); GCA_000715605_03595 (Hypothetical protein); GCA_000715605_03596 (Hypothetical protein); GCA_000715605_04340 (Hypothetical protein); alpha-LP_2 (Alpha-lytic protease); GCA_000715605_05400 (Hypothetical protein); GCA_000715605_05401 (Hypothetical protein); GCA_000715605_05863 (Hypothetical protein); GCA_000715605_05864 (Hypothetical protein); GCA_000715605_08249 (Hypothetical protein); rpf_2 (Resuscitation-promoting factor Rpf); GCA_000715605_09631 (Hypothetical protein); alpha-LP_3 (Alpha-lytic protease); GCA_000715605_10304 (Hypothetical protein); GCA_000715605_10321 (Hypothetical protein)
Mixed, incl. Porin activity, and Trypsin: GCA_000715605_02278 (Hypothetical protein); GCA_000715605_02279 (Hypothetical protein); GCA_000715605_04340 (Hypothetical protein); alpha-LP_2 (Alpha-lytic protease); GCA_000715605_05863 (Hypothetical protein); GCA_000715605_05864 (Hypothetical protein); GCA_000715605_08249 (Hypothetical protein); rpf_2 (Resuscitation-promoting factor Rpf); GCA_000715605_09631 (Hypothetical protein); alpha-LP_3 (Alpha-lytic protease); GCA_000715605_10304 (Hypothetical protein); GCA_000715605_10321 (Hypothetical protein)
Mixed, incl. Porin activity, and Lysin motif: GCA_000715605_04340 (Hypothetical protein); alpha-LP_2 (Alpha-lytic protease); GCA_000715605_08249 (Hypothetical protein); rpf_2 (Resuscitation-promoting factor Rpf); GCA_000715605_09631 (Hypothetical protein); GCA_000715605_10321 (Hypothetical protein)
Mostly uncharacterized, incl. GMC oxidoreductase, and GDSL-like Lipase/Acylhydrolase family: GCA_000715605_06570 (Hypothetical protein); GCA_000715605_06677 (Hypothetical protein); GCA_000715605_06678 (Hypothetical protein); GCA_000715605_06679 (Hypothetical protein); GCA_000715605_06682 (Hypothetical protein); GCA_000715605_06683 (Putative GMC-type oxidoreductase); GCA_000715605_06684 (Hypothetical protein); GCA_000715605_07120 (Hypothetical protein); GCA_000715605_07121 (Hypothetical protein); GCA_000715605_07122 (Hypothetical protein); GCA_000715605_07123 (Hypothetical protein); GCA_000715605_07124 (Hypothetical protein); GCA_000715605_07125 (Hypothetical protein)
Mixed, incl. GMC oxidoreductase, and GDSL-like Lipase/Acylhydrolase family: GCA_000715605_06677 (Hypothetical protein); GCA_000715605_06678 (Hypothetical protein); GCA_000715605_06679 (Hypothetical protein); GCA_000715605_06682 (Hypothetical protein); GCA_000715605_06683 (Putative GMC-type oxidoreductase); GCA_000715605_06684 (Hypothetical protein)
Structural constituent of ribosome: rpsL (30S ribosomal protein S12); rplL (50S ribosomal protein L7/L12); rplK (50S ribosomal protein L11); rpmG2_1 (50S ribosomal protein L33 2); rpmF (50S ribosomal protein L32); rpmB_1 (50S ribosomal protein L28); prfB (Peptide chain release factor 2); rpsO (30S ribosomal protein S15); GCA_000715605_01536 (Hypothetical protein); rpmH (50S ribosomal protein L34); rpsF (30S ribosomal protein S6); rpsR1_1 (30S ribosomal protein S18 1); rplI (50S ribosomal protein L9); rpsN (30S ribosomal protein S14); rpmB_2 (50S ribosomal protein L28); rpmG2_2 (50S ribosomal protein L33 2); rpsR1_2 (30S ribosomal protein S18 1); rpsA (30S ribosomal protein S1); rplY (50S ribosomal protein L25); rpmE (50S ribosomal protein L31); rpsP (30S ribosomal protein S16); rplS (50S ribosomal protein L19); rpsB (30S ribosomal protein S2); frr (Ribosome-recycling factor); rplQ (50S ribosomal protein L17); rpsM_2 (30S ribosomal protein S13); rpmJ (50S ribosomal protein L36); rpsE (30S ribosomal protein S5); rplR (50S ribosomal protein L18); rpsH (30S ribosomal protein S8); rpsZ (30S ribosomal protein S14 type Z); rplE (50S ribosomal protein L5); rpsQ (30S ribosomal protein S17); rplP (50S ribosomal protein L16); rpsS (30S ribosomal protein S19); rplB (50S ribosomal protein L2); rplD (50S ribosomal protein L4); rpsJ (30S ribosomal protein S10); rpsT (30S ribosomal protein S20); hpf (Ribosome hibernation promotion factor); rpmI (50S ribosomal protein L35); rplT (50S ribosomal protein L20); rpsI (30S ribosomal protein S9); rpmA (50S ribosomal protein L27); rplU (50S ribosomal protein L21)
Mixed, incl. Infection with Mycobacterium tuberculosis: GCA_000715605_07120 (Hypothetical protein); GCA_000715605_07121 (Hypothetical protein); GCA_000715605_07122 (Hypothetical protein); GCA_000715605_07123 (Hypothetical protein); GCA_000715605_07124 (Hypothetical protein); GCA_000715605_07125 (Hypothetical protein)
Structural constituent of ribosome: rplK (50S ribosomal protein L11); rpmG2_1 (50S ribosomal protein L33 2); rpmF (50S ribosomal protein L32); rpmB_1 (50S ribosomal protein L28); rpsO (30S ribosomal protein S15); rpmH (50S ribosomal protein L34); rpsF (30S ribosomal protein S6); rpsR1_1 (30S ribosomal protein S18 1); rplI (50S ribosomal protein L9); rpsR1_2 (30S ribosomal protein S18 1); rpsA (30S ribosomal protein S1); rplY (50S ribosomal protein L25); rpmE (50S ribosomal protein L31); rpsP (30S ribosomal protein S16); rplS (50S ribosomal protein L19); rpsB (30S ribosomal protein S2); rplQ (50S ribosomal protein L17); rpsM_2 (30S ribosomal protein S13); rpmJ (50S ribosomal protein L36); rpsE (30S ribosomal protein S5); rplR (50S ribosomal protein L18); rpsH (30S ribosomal protein S8); rpsZ (30S ribosomal protein S14 type Z); rplE (50S ribosomal protein L5); rpsQ (30S ribosomal protein S17); rplP (50S ribosomal protein L16); rpsS (30S ribosomal protein S19); rplB (50S ribosomal protein L2); rplD (50S ribosomal protein L4); rpsJ (30S ribosomal protein S10); rpsT (30S ribosomal protein S20); hpf (Ribosome hibernation promotion factor); rpmI (50S ribosomal protein L35); rplT (50S ribosomal protein L20); rpsI (30S ribosomal protein S9); rpmA (50S ribosomal protein L27); rplU (50S ribosomal protein L21)
Uncharacterized: GCA_000715605_09610 (Hypothetical protein); GCA_000715605_09611 (Hypothetical protein); GCA_000715605_09612 (Hypothetical protein); GCA_000715605_09613 (Hypothetical protein); GCA_000715605_09614 (Hypothetical protein)
Mixed, incl. Bacterial transcriptional regulator, and Formate metabolic process: iclR_1 (Transcriptional repressor IclR); GCA_000715605_00272 (Hypothetical protein); mcbR_1 (HTH-type transcriptional regulator McbR); hup_1 (DNA-binding protein HU); GCA_000715605_00658 (Hypothetical protein); GCA_000715605_00661 (Hypothetical protein); pcaU (Pca operon regulatory protein); hutI_1 (Imidazolonepropionase); trzA (S-triazine hydrolase); GCA_000715605_00792 (Hypothetical protein); amaB (N-carbamoyl-L-amino acid hydrolase); hutU (Urocanate hydratase); GCA_000715605_00795 (Hypothetical protein); gylR_1 (Glycerol operon regulatory protein); GCA_000715605_00876 (Hypothetical protein); kipR (HTH-type transcriptional regulator KipR); pobR (P-hydroxybenzoate hydroxylase transcriptional activator); GCA_000715605_02606 (Hypothetical protein); GCA_000715605_02608 (Glycyl-glycine endopeptidase ALE-1); gntR_1 (Putative D-xylose utilization operon transcriptional repressor); GCA_000715605_03299 (Hypothetical protein); GCA_000715605_03300 (Hypothetical protein); GCA_000715605_03302 (Hypothetical protein); mcbR_2 (HTH-type transcriptional regulator McbR); hutI_2 (Imidazolonepropionase); rspR_2 (HTH-type transcriptional repressor RspR); hutH (Histidine ammonia-lyase); GCA_000715605_04263 (Hypothetical protein); GCA_000715605_04264 (Hypothetical protein); cmdF (Tyrosine 2,3-aminomutase); GCA_000715605_04960 (Hypothetical protein); iclR_3 (Transcriptional repressor IclR); mcbR_3 (HTH-type transcriptional regulator McbR); iclR_4 (Transcriptional repressor IclR); GCA_000715605_07699 (Hypothetical protein); kipA (KipI antagonist); kipI (Kinase A inhibitor); GCA_000715605_07702 (Hypothetical protein); GCA_000715605_07703 (Hypothetical protein); GCA_000715605_07704 (Hypothetical protein); yjhB (Putative metabolite transport protein YjhB); gntR_2 (Putative D-xylose utilization operon transcriptional repressor); GCA_000715605_07708 (Hypothetical protein); GCA_000715605_07709 (Hypothetical protein); GCA_000715605_07714 (Hypothetical protein); gylR_2 (Glycerol operon regulatory protein); allR (HTH-type transcriptional repressor AllR); GCA_000715605_08427 (Hypothetical protein); gntR_3 (Putative D-xylose utilization operon transcriptional repressor); GCA_000715605_08430 (Hypothetical protein); GCA_000715605_08431 (Hypothetical protein); kdgR_3 (Transcriptional regulator KdgR); rhmR (Putative HTH-type transcriptional regulator RhmR)
Mixed, incl. Bacterial transcriptional regulator, and Formate metabolic process: iclR_1 (Transcriptional repressor IclR); hup_1 (DNA-binding protein HU); GCA_000715605_00658 (Hypothetical protein); GCA_000715605_00661 (Hypothetical protein); pcaU (Pca operon regulatory protein); hutI_1 (Imidazolonepropionase); trzA (S-triazine hydrolase); GCA_000715605_00792 (Hypothetical protein); amaB (N-carbamoyl-L-amino acid hydrolase); hutU (Urocanate hydratase); GCA_000715605_00795 (Hypothetical protein); gylR_1 (Glycerol operon regulatory protein); GCA_000715605_00876 (Hypothetical protein); kipR (HTH-type transcriptional regulator KipR); pobR (P-hydroxybenzoate hydroxylase transcriptional activator); hutI_2 (Imidazolonepropionase); hutH (Histidine ammonia-lyase); GCA_000715605_04263 (Hypothetical protein); GCA_000715605_04264 (Hypothetical protein); cmdF (Tyrosine 2,3-aminomutase); GCA_000715605_04960 (Hypothetical protein); iclR_3 (Transcriptional repressor IclR); iclR_4 (Transcriptional repressor IclR); GCA_000715605_07699 (Hypothetical protein); kipA (KipI antagonist); kipI (Kinase A inhibitor); GCA_000715605_07702 (Hypothetical protein); GCA_000715605_07703 (Hypothetical protein); GCA_000715605_07704 (Hypothetical protein); yjhB (Putative metabolite transport protein YjhB); GCA_000715605_07708 (Hypothetical protein); GCA_000715605_07709 (Hypothetical protein); GCA_000715605_07714 (Hypothetical protein); gylR_2 (Glycerol operon regulatory protein); allR (HTH-type transcriptional repressor AllR); kdgR_3 (Transcriptional regulator KdgR); rhmR (Putative HTH-type transcriptional regulator RhmR)
Mixed, incl. Bacterial transcriptional regulator, and Formate metabolic process: iclR_1 (Transcriptional repressor IclR); hutI_1 (Imidazolonepropionase); trzA (S-triazine hydrolase); GCA_000715605_00792 (Hypothetical protein); amaB (N-carbamoyl-L-amino acid hydrolase); hutU (Urocanate hydratase); GCA_000715605_00795 (Hypothetical protein); gylR_1 (Glycerol operon regulatory protein); GCA_000715605_00876 (Hypothetical protein); kipR (HTH-type transcriptional regulator KipR); pobR (P-hydroxybenzoate hydroxylase transcriptional activator); hutI_2 (Imidazolonepropionase); hutH (Histidine ammonia-lyase); GCA_000715605_04263 (Hypothetical protein); GCA_000715605_04264 (Hypothetical protein); cmdF (Tyrosine 2,3-aminomutase); GCA_000715605_04960 (Hypothetical protein); iclR_3 (Transcriptional repressor IclR); iclR_4 (Transcriptional repressor IclR); kipA (KipI antagonist); kipI (Kinase A inhibitor); GCA_000715605_07702 (Hypothetical protein); GCA_000715605_07704 (Hypothetical protein); yjhB (Putative metabolite transport protein YjhB); GCA_000715605_07708 (Hypothetical protein); GCA_000715605_07709 (Hypothetical protein); GCA_000715605_07714 (Hypothetical protein); gylR_2 (Glycerol operon regulatory protein); allR (HTH-type transcriptional repressor AllR); kdgR_3 (Transcriptional regulator KdgR); rhmR (Putative HTH-type transcriptional regulator RhmR)
Mixed, incl. Bacterial transcriptional regulator, and 5-oxoprolinase (ATP-hydrolyzing) activity: iclR_1 (Transcriptional repressor IclR); gylR_1 (Glycerol operon regulatory protein); kipR (HTH-type transcriptional regulator KipR); pobR (P-hydroxybenzoate hydroxylase transcriptional activator); iclR_3 (Transcriptional repressor IclR); iclR_4 (Transcriptional repressor IclR); kipA (KipI antagonist); kipI (Kinase A inhibitor); GCA_000715605_07702 (Hypothetical protein); GCA_000715605_07704 (Hypothetical protein); yjhB (Putative metabolite transport protein YjhB); GCA_000715605_07708 (Hypothetical protein); GCA_000715605_07709 (Hypothetical protein); GCA_000715605_07714 (Hypothetical protein); gylR_2 (Glycerol operon regulatory protein); allR (HTH-type transcriptional repressor AllR); kdgR_3 (Transcriptional regulator KdgR); rhmR (Putative HTH-type transcriptional regulator RhmR)
Bacterial transcriptional regulator: iclR_1 (Transcriptional repressor IclR); kipR (HTH-type transcriptional regulator KipR); pobR (P-hydroxybenzoate hydroxylase transcriptional activator); iclR_3 (Transcriptional repressor IclR); gylR_2 (Glycerol operon regulatory protein); kdgR_3 (Transcriptional regulator KdgR); rhmR (Putative HTH-type transcriptional regulator RhmR)
Structural constituent of ribosome: rplK (50S ribosomal protein L11); rpmG2_1 (50S ribosomal protein L33 2); rpmB_1 (50S ribosomal protein L28); rpsO (30S ribosomal protein S15); rpmH (50S ribosomal protein L34); rplI (50S ribosomal protein L9); rplY (50S ribosomal protein L25); rpmE (50S ribosomal protein L31); rpsP (30S ribosomal protein S16); rplS (50S ribosomal protein L19); rpsB (30S ribosomal protein S2); rplQ (50S ribosomal protein L17); rpsM_2 (30S ribosomal protein S13); rpmJ (50S ribosomal protein L36); rpsE (30S ribosomal protein S5); rplR (50S ribosomal protein L18); rpsZ (30S ribosomal protein S14 type Z); rplE (50S ribosomal protein L5); rplP (50S ribosomal protein L16); rpsS (30S ribosomal protein S19); rplB (50S ribosomal protein L2); rplD (50S ribosomal protein L4); rpsJ (30S ribosomal protein S10); rpsT (30S ribosomal protein S20); rpmI (50S ribosomal protein L35); rplT (50S ribosomal protein L20); rpsI (30S ribosomal protein S9); rpmA (50S ribosomal protein L27); rplU (50S ribosomal protein L21)
Structural constituent of ribosome: rpmG2_1 (50S ribosomal protein L33 2); rpmB_1 (50S ribosomal protein L28); rpmH (50S ribosomal protein L34); rplI (50S ribosomal protein L9); rpmE (50S ribosomal protein L31); rpsP (30S ribosomal protein S16); rplQ (50S ribosomal protein L17); rpsM_2 (30S ribosomal protein S13); rpmJ (50S ribosomal protein L36); rplR (50S ribosomal protein L18); rpsZ (30S ribosomal protein S14 type Z); rpsS (30S ribosomal protein S19); rpsJ (30S ribosomal protein S10); rpmI (50S ribosomal protein L35); rplT (50S ribosomal protein L20); rpmA (50S ribosomal protein L27); rplU (50S ribosomal protein L21)
Mixed, incl. 5-oxoprolinase (ATP-hydrolyzing) activity, and Suppression by symbiont of host immune response: kipA (KipI antagonist); kipI (Kinase A inhibitor); GCA_000715605_07702 (Hypothetical protein); GCA_000715605_07704 (Hypothetical protein); yjhB (Putative metabolite transport protein YjhB)
Formate metabolic process, and Hydrolase activity, acting on carbon-nitrogen (but not peptide) bonds, in linear amidines: hutI_1 (Imidazolonepropionase); trzA (S-triazine hydrolase); GCA_000715605_00792 (Hypothetical protein); amaB (N-carbamoyl-L-amino acid hydrolase); hutU (Urocanate hydratase); GCA_000715605_00876 (Hypothetical protein); hutI_2 (Imidazolonepropionase); hutH (Histidine ammonia-lyase); cmdF (Tyrosine 2,3-aminomutase); GCA_000715605_04960 (Hypothetical protein)
Histidine metabolism, and Hydrolase activity, acting on carbon-nitrogen (but not peptide) bonds, in linear amidines: hutI_1 (Imidazolonepropionase); trzA (S-triazine hydrolase); amaB (N-carbamoyl-L-amino acid hydrolase); hutU (Urocanate hydratase); hutH (Histidine ammonia-lyase)
This entry represents the C-terminal ligand binding domain of many members of the GntR family. This domain probably binds to a range of effector molecules that regulate the transcription of genes through the action of the N-terminal DNA-binding ..., and Mycothiol maleylpyruvate isomerase N-terminal domain: GCA_000715605_00272 (Hypothetical protein); mcbR_1 (HTH-type transcriptional regulator McbR); GCA_000715605_02606 (Hypothetical protein); GCA_000715605_02608 (Glycyl-glycine endopeptidase ALE-1); gntR_1 (Putative D-xylose utilization operon transcriptional repressor); GCA_000715605_03299 (Hypothetical protein); GCA_000715605_03300 (Hypothetical protein); GCA_000715605_03302 (Hypothetical protein); mcbR_2 (HTH-type transcriptional regulator McbR); rspR_2 (HTH-type transcriptional repressor RspR); mcbR_3 (HTH-type transcriptional regulator McbR); gntR_2 (Putative D-xylose utilization operon transcriptional repressor)
This entry represents the C-terminal ligand binding domain of many members of the GntR family. This domain probably binds to a range of effector molecules that regulate the transcription of genes through the action of the N-terminal DNA-binding ...: GCA_000715605_02606 (Hypothetical protein); GCA_000715605_02608 (Glycyl-glycine endopeptidase ALE-1); rspR_2 (HTH-type transcriptional repressor RspR); mcbR_3 (HTH-type transcriptional regulator McbR); gntR_2 (Putative D-xylose utilization operon transcriptional repressor)
This entry represents the C-terminal ligand binding domain of many members of the GntR family. This domain probably binds to a range of effector molecules that regulate the transcription of genes through the action of the N-terminal DNA-binding ..., and Mycothiol maleylpyruvate isomerase N-terminal domain: gntR_1 (Putative D-xylose utilization operon transcriptional repressor); GCA_000715605_03299 (Hypothetical protein); GCA_000715605_03300 (Hypothetical protein); GCA_000715605_03302 (Hypothetical protein); mcbR_2 (HTH-type transcriptional regulator McbR)
Mixed, incl. Aldonate transmembrane transport, and D-amino acid catabolic process: GCA_000715605_04253 (Hypothetical protein); GCA_000715605_04254 (Hypothetical protein); dan (D-aminoacylase); GCA_000715605_04256 (D-threonine aldolase); kdgR_1 (Transcriptional regulator KdgR); yabJ_4 (2-iminobutanoate/2-iminopropanoate deaminase); ygbN (Inner membrane permease YgbN); gntT (High-affinity gluconate transporter); nanR (Transcriptional regulator NanR); GCA_000715605_09780 (Hypothetical protein)
Mixed, incl. D-amino acid catabolic process, and Aldonate transmembrane transport: dan (D-aminoacylase); GCA_000715605_04256 (D-threonine aldolase); kdgR_1 (Transcriptional regulator KdgR); yabJ_4 (2-iminobutanoate/2-iminopropanoate deaminase); ygbN (Inner membrane permease YgbN)
Mostly uncharacterized, incl. Nicotinate and nicotinamide metabolism, and Hydantoinase B/oxoprolinase: mdtD (Putative multidrug resistance protein MdtD); GCA_000715605_00389 (Hypothetical protein); kce (3-keto-5-aminohexanoate cleavage enzyme); GCA_000715605_00393 (Hypothetical protein); GCA_000715605_00394 (Hypothetical protein); GCA_000715605_00399 (Hypothetical protein); GCA_000715605_00400 (Hypothetical protein); GCA_000715605_00401 (Glucose 1-dehydrogenase); GCA_000715605_00545 (Hypothetical protein); pucR_1 (Purine catabolism regulatory protein); kynB (Kynurenine formamidase); GCA_000715605_00556 (Hypothetical protein); GCA_000715605_02805 (Hypothetical protein); GCA_000715605_02807 (Putative thiazole biosynthetic enzyme); ytnP_1 (Putative quorum-quenching lactonase YtnP); ytnP_2 (Putative quorum-quenching lactonase YtnP); GCA_000715605_02819 (Carboxylesterase); yabJ_3 (2-iminobutanoate/2-iminopropanoate deaminase); GCA_000715605_02821 (Hypothetical protein); GCA_000715605_03005 (Hypothetical protein); GCA_000715605_03006 (Hypothetical protein); GCA_000715605_03007 (Hypothetical protein); apc3 (Acetophenone carboxylase gamma subunit); GCA_000715605_06066 (Hypothetical protein); GCA_000715605_06067 (Hypothetical protein); emrY (Putative multidrug resistance protein EmrY); GCA_000715605_07322 (Hypothetical protein); tkrA (Glyoxylate/hydroxypyruvate reductase B); GCA_000715605_07325 (Arylmalonate decarboxylase); GCA_000715605_07326 (Arylmalonate decarboxylase); GCA_000715605_07392 (Carboxylesterase); acxB (Acetone carboxylase alpha subunit); GCA_000715605_07767 (Hypothetical protein); GCA_000715605_07768 (Hypothetical protein); GCA_000715605_07769 (Hypothetical protein); hosA (Transcriptional regulator HosA); GCA_000715605_08542 (Hypothetical protein); GCA_000715605_08543 (Hypothetical protein); ramA_2 ((R)-stereoselective amidase); GCA_000715605_09134 (Hypothetical protein); GCA_000715605_09135 (Hypothetical protein); nicF_2 (Maleamate amidohydrolase); nicD (N-formylmaleamate deformylase); maiA (Maleate isomerase); nicX (2,5-dihydroxypyridine 5,6-dioxygenase); GCA_000715605_09595 (Hypothetical protein)
Mostly uncharacterized, incl. Maleate isomerase activity, and Putative cyclase: mdtD (Putative multidrug resistance protein MdtD); GCA_000715605_00389 (Hypothetical protein); kce (3-keto-5-aminohexanoate cleavage enzyme); GCA_000715605_00393 (Hypothetical protein); GCA_000715605_00394 (Hypothetical protein); GCA_000715605_00399 (Hypothetical protein); GCA_000715605_00400 (Hypothetical protein); GCA_000715605_00401 (Glucose 1-dehydrogenase); GCA_000715605_00545 (Hypothetical protein); pucR_1 (Purine catabolism regulatory protein); kynB (Kynurenine formamidase); GCA_000715605_00556 (Hypothetical protein); GCA_000715605_02805 (Hypothetical protein); GCA_000715605_02807 (Putative thiazole biosynthetic enzyme); ytnP_1 (Putative quorum-quenching lactonase YtnP); ytnP_2 (Putative quorum-quenching lactonase YtnP); GCA_000715605_02819 (Carboxylesterase); yabJ_3 (2-iminobutanoate/2-iminopropanoate deaminase); GCA_000715605_02821 (Hypothetical protein); emrY (Putative multidrug resistance protein EmrY); GCA_000715605_07322 (Hypothetical protein); tkrA (Glyoxylate/hydroxypyruvate reductase B); GCA_000715605_07325 (Arylmalonate decarboxylase); GCA_000715605_07326 (Arylmalonate decarboxylase); GCA_000715605_07392 (Carboxylesterase); hosA (Transcriptional regulator HosA); GCA_000715605_08542 (Hypothetical protein); GCA_000715605_08543 (Hypothetical protein); GCA_000715605_09134 (Hypothetical protein); GCA_000715605_09135 (Hypothetical protein); nicF_2 (Maleamate amidohydrolase); nicD (N-formylmaleamate deformylase); maiA (Maleate isomerase); nicX (2,5-dihydroxypyridine 5,6-dioxygenase); GCA_000715605_09595 (Hypothetical protein)
Mostly uncharacterized, incl. Putative cyclase, and Helix_turn_helix isocitrate lyase regulation: mdtD (Putative multidrug resistance protein MdtD); GCA_000715605_00389 (Hypothetical protein); kce (3-keto-5-aminohexanoate cleavage enzyme); GCA_000715605_00393 (Hypothetical protein); GCA_000715605_00394 (Hypothetical protein); GCA_000715605_00399 (Hypothetical protein); GCA_000715605_00400 (Hypothetical protein); GCA_000715605_00401 (Glucose 1-dehydrogenase); GCA_000715605_00545 (Hypothetical protein); pucR_1 (Purine catabolism regulatory protein); kynB (Kynurenine formamidase); GCA_000715605_00556 (Hypothetical protein); GCA_000715605_02805 (Hypothetical protein); GCA_000715605_02807 (Putative thiazole biosynthetic enzyme); ytnP_1 (Putative quorum-quenching lactonase YtnP); ytnP_2 (Putative quorum-quenching lactonase YtnP); GCA_000715605_02819 (Carboxylesterase); yabJ_3 (2-iminobutanoate/2-iminopropanoate deaminase); GCA_000715605_02821 (Hypothetical protein); emrY (Putative multidrug resistance protein EmrY); GCA_000715605_07392 (Carboxylesterase); GCA_000715605_08542 (Hypothetical protein); GCA_000715605_08543 (Hypothetical protein)
Mixed, incl. Putative cyclase, and Helix_turn_helix isocitrate lyase regulation: mdtD (Putative multidrug resistance protein MdtD); GCA_000715605_00389 (Hypothetical protein); kce (3-keto-5-aminohexanoate cleavage enzyme); GCA_000715605_00393 (Hypothetical protein); GCA_000715605_00394 (Hypothetical protein); GCA_000715605_00399 (Hypothetical protein); GCA_000715605_00400 (Hypothetical protein); GCA_000715605_00401 (Glucose 1-dehydrogenase); GCA_000715605_00545 (Hypothetical protein); pucR_1 (Purine catabolism regulatory protein); kynB (Kynurenine formamidase); emrY (Putative multidrug resistance protein EmrY)
